IMP biosynthesis via de novo pathway in Hondaea fermentalgiana

Class: Purine metabolism. Proteins placed by automatic annotation (unreviewed entries).

Sub-pathway: 5-amino-1-(5-phospho-D-ribosyl)imidazole from N(2)-formyl-N(1)-(5-phospho-D-ribosyl)glycinamide
Step 1 of 2: phosphoribosylformylglycinamidine synthase (EC 6.3.5.3). Genes: FCC1311_053852 (A0A2R5GKL4)
  N(2)-formyl-N(1)-(5-phospho-beta-D-ribosyl)glycinamide + L-glutamine + ATP + H2O = 2-formamido-N(1)-(5-O-phospho-beta-D-ribosyl)acetamidine + L-glutamate + ADP + phosphate + H(+) [RHEA:17129]

Sub-pathway: 5-amino-1-(5-phospho-D-ribosyl)imidazole-4-carboxylate from 5-amino-1-(5-phospho-D-ribosyl)imidazole (carboxylase route)
Step 1 of 1: phosphoribosylaminoimidazole carboxylase (EC 4.1.1.21). Genes: FCC1311_016392 (A0A2R5GBC9)
  5-amino-1-(5-phospho-D-ribosyl)imidazole-4-carboxylate + H(+) = 5-amino-1-(5-phospho-beta-D-ribosyl)imidazole + CO2 [RHEA:10792]

Sub-pathway: 5-amino-1-(5-phospho-D-ribosyl)imidazole-4-carboxamide from 5-amino-1-(5-phospho-D-ribosyl)imidazole-4-carboxylate
Step 2 of 2: adenylosuccinate lyase (EC 4.3.2.2). Genes: FCC1311_042522 (A0A2R5GCF1)
  N(6)-(1,2-dicarboxyethyl)-AMP = fumarate + AMP [RHEA:16853]
  (2S)-2-[5-amino-1-(5-phospho-beta-D-ribosyl)imidazole-4-carboxamido]succinate = 5-amino-1-(5-phospho-beta-D-ribosyl)imidazole-4-carboxamide + fumarate [RHEA:23920]
Step 2 of 2: adenylosuccinate lyase (EC 4.3.2.2). Genes: FCC1311_089652 (A0A2R5GPE3)
  (2S)-2-[5-amino-1-(5-phospho-beta-D-ribosyl)imidazole-4-carboxamido]succinate = 5-amino-1-(5-phospho-beta-D-ribosyl)imidazole-4-carboxamide + fumarate [RHEA:23920]
  N(6)-(1,2-dicarboxyethyl)-AMP = fumarate + AMP [RHEA:16853]

Sub-pathway: N(1)-(5-phospho-D-ribosyl)glycinamide from 5-phospho-alpha-D-ribose 1-diphosphate
Step 1 of 2: amidophosphoribosyltransferase (EC 2.4.2.14). Genes: FCC1311_100092 (A0A2R5GSC8)
  5-phospho-beta-D-ribosylamine + L-glutamate + diphosphate = 5-phospho-alpha-D-ribose 1-diphosphate + L-glutamine + H2O [RHEA:14905]

Not placed at a step:
Other members. Genes: FCC1311_039602 (A0A2R5G9M2), FCC1311_043882 (A0A2R5GC90), FCC1311_073022 (A0A2R5GRW3)
